Organism: Durio zibethinus
Source: MapMan bin assignment (PLAZA 5.0)

Atypical quiescin sulfhydryl oxidase (2):
Duzib268G0050, Duzib251G0842

MapMan bin: Protein modification > cysteine disulfide formation > apoplast
Identifier: 18.12.4
Parent bin: Protein modification > cysteine disulfide formation
Child terms with annotated genes: Protein modification > cysteine disulfide formation > apoplast > atypical quiescin sulfhydryl oxidase (QSOX) (2)
